A KEGG organism pathway
Organism: Polaribacter batillariae (Prokaryotes > Bacteria > Bacteroidota > Polaribacter)
Derived from the reference map by orthology, which does not show that the pathway is active here.

## Genes
JL193_10500: TolC family protein [K12340]
JL193_10750: TolC family protein [K12340]
secDF (JL193_04865): protein translocase subunit SecDF [K12257]
secE (JL193_14160): preprotein translocase subunit SecE [K03073]
secG (JL193_05170): preprotein translocase subunit SecG [K03075]
secY (JL193_12745): preprotein translocase subunit SecY [K03076]
yajC (JL193_03005): preprotein translocase subunit YajC [K03210]
yidC (JL193_03160): membrane protein insertase YidC [K03217]
secA (JL193_00290): preprotein translocase subunit SecA [K03070; EC 7.4.2.8]
ftsY (JL193_15635): signal recognition particle-docking protein FtsY [K03110]
ffh (JL193_00495): signal recognition particle protein [K03106; EC 3.6.5.4]
JL193_09010: twin-arginine translocase TatA/TatE family subunit [K03116]
tatA (JL193_09190): twin-arginine translocase TatA/TatE family subunit [K03116]
tatC (JL193_16200): twin-arginine translocase subunit TatC [K03118]

This pathway is Bacterial secretion system - Polaribacter batillariae.
KEGG pathway pbat03070
Class: Environmental Information Processing > Membrane transport
